Pathway: Glycerophospholipid metabolism - Burkholderia mallei NCTC 10247
KEGG pathway bmn00564
Organism: Burkholderia mallei NCTC 10247 (Prokaryotes > Bacteria > Betaproteobacteria > Burkholderia)
The steps and any description are KEGG's general ones. This genome's genes are matched to them by orthology.
Class: Metabolism > Lipid metabolism

## Phosphatidylcholine (PC) biosynthesis, PE => PC (module M00091, complete in this genome)
(1) Phosphatidylethanolamine => Phosphatidyl-N-methylethanolamine. S-Adenosyl-L-methionine + Phosphatidylethanolamine <=> S-Adenosyl-L-homocysteine + Phosphatidyl-N-methylethanolamine (R02056, EC 2.1.1.17). Catalysed by phosphatidylethanolamine/phosphatidyl-N-methylethanolamine N-methyltransferase: pmtA (BMA10247_0186).
(2) Phosphatidyl-N-methylethanolamine => Phosphatidyl-N-dimethylethanolamine. S-Adenosyl-L-methionine + Phosphatidyl-N-methylethanolamine <=> S-Adenosyl-L-homocysteine + Phosphatidyl-N-dimethylethanolamine (R03424, EC 2.1.1.71). Catalysed by phosphatidylethanolamine/phosphatidyl-N-methylethanolamine N-methyltransferase: pmtA.
(3) Phosphatidyl-N-dimethylethanolamine => Phosphatidylcholine. S-Adenosyl-L-methionine + Phosphatidyl-N-dimethylethanolamine <=> S-Adenosyl-L-homocysteine + Phosphatidylcholine (R01320, EC 2.1.1.71). Catalysed by phosphatidylethanolamine/phosphatidyl-N-methylethanolamine N-methyltransferase: pmtA.

## Phosphatidylethanolamine (PE) biosynthesis, PA => PS => PE (module M00093, complete in this genome)
(1) Phosphatidate => CDP-diacylglycerol. CTP + Phosphatidate <=> Diphosphate + CDP-diacylglycerol (R01799, EC 2.7.7.41). Catalysed by phosphatidate cytidylyltransferase: cdsA (BMA10247_1323).
(2) CDP-diacylglycerol => Phosphatidylserine. CDP-diacylglycerol + L-Serine <=> CMP + Phosphatidylserine (R01800, EC 2.7.8.8). Catalysed by CDP-diacylglycerol---serine O-phosphatidyltransferase: pssA (BMA10247_0400).
(3) Phosphatidylserine => Phosphatidylethanolamine. Phosphatidylserine <=> Phosphatidylethanolamine + CO2 (R02055, EC 4.1.1.65). Catalysed by phosphatidylserine decarboxylase: psd (BMA10247_0399), BMA10247_A2283.

## Further reactions
- 1,2-Diacyl-sn-glycerol => Phosphatidate. ATP + 1,2-Diacyl-sn-glycerol <=> ADP + Phosphatidate (R02240, EC 2.7.1.107). Catalysed by diacylglycerol kinase (ATP): dgkA (BMA10247_0389).
- Phosphatidylcholine => Choline phosphate + 1,2-Diacyl-sn-glycerol. Phosphatidylcholine + H2O <=> 1,2-Diacyl-sn-glycerol + Choline phosphate (R01312, EC 3.1.4.3). Catalysed by phospholipase C: BMA10247_1027, plcN-2 (BMA10247_1743), plcN (BMA10247_A0095), BMA10247_A1368, BMA10247_A1822.
- sn-Glycero-3-phosphocholine => sn-Glycerol 3-phosphate + Choline. sn-Glycero-3-phosphocholine + H2O <=> Choline + sn-Glycerol 3-phosphate (R01030, EC 3.1.4.46). Catalysed by glycerophosphoryl diester phosphodiesterase: BMA10247_1884, ugpQ (BMA10247_2790).
- sn-Glycerol 3-phosphate <=> Glycerone phosphate. sn-Glycerol 3-phosphate + NAD+ <=> Glycerone phosphate + NADH + H+ (R00842, EC 1.1.1.94). Catalysed by glycerol-3-phosphate dehydrogenase (NAD(P)+): BMA10247_2842.
- 1-Acyl-sn-glycerol 3-phosphate => Phosphatidate. Phosphatidate + CoA <=> 1-Acyl-sn-glycerol 3-phosphate + Acyl-CoA (R02241, EC 2.3.1.51). Catalysed by 1-acyl-sn-glycerol-3-phosphate acyltransferase: BMA10247_1854, BMA10247_2428.
- sn-Glycerol 3-phosphate <=> Glycerone phosphate. sn-Glycerol 3-phosphate + NADP+ <=> Glycerone phosphate + NADPH + H+ (R00844, EC 1.1.1.94). Catalysed by glycerol-3-phosphate dehydrogenase (NAD(P)+): BMA10247_2842.
- sn-Glycerol 3-phosphate <=> Glycerone phosphate. sn-Glycerol 3-phosphate + FAD <=> Glycerone phosphate + FADH2 (R00848, EC 1.1.5.3). Catalysed by glycerol-3-phosphate dehydrogenase: glpD (BMA10247_2453).
- sn-Glycerol 3-phosphate => 1-Acyl-sn-glycerol 3-phosphate. Acyl phosphate + sn-Glycerol 3-phosphate <=> 1-Acyl-sn-glycerol 3-phosphate + Orthophosphate (R12241, EC 2.3.1.275). Catalysed by acyl phosphate:glycerol-3-phosphate acyltransferase: plsY (BMA10247_0121).
- Phosphatidylethanolamine => Ethanolamine phosphate + 1,2-Diacyl-sn-glycerol. Phosphatidylethanolamine + H2O <=> 1,2-Diacyl-sn-glycerol + Ethanolamine phosphate (R02052, EC 3.1.4.3). Catalysed by phospholipase C: BMA10247_1027, plcN-2, plcN, BMA10247_A1368, BMA10247_A1822.
- Ethanolamine <=> Acetaldehyde. Ethanolamine <=> Acetaldehyde + Ammonia (R00749, EC 4.3.1.7). Catalysed by ethanolamine ammonia-lyase large subunit: eutB (BMA10247_3047); ethanolamine ammonia-lyase small subunit: eutC (BMA10247_3048).
- sn-Glycero-3-phosphoethanolamine => Ethanolamine + sn-Glycerol 3-phosphate. sn-Glycero-3-phosphoethanolamine + H2O <=> Ethanolamine + sn-Glycerol 3-phosphate (R01470, EC 3.1.4.46). Catalysed by glycerophosphoryl diester phosphodiesterase: BMA10247_1884, ugpQ.
- CDP-diacylglycerol => Phosphatidylglycerophosphate. CDP-diacylglycerol + sn-Glycerol 3-phosphate <=> CMP + Phosphatidylglycerophosphate (R01801, EC 2.7.8.5). Catalysed by CDP-diacylglycerol---glycerol-3-phosphate 3-phosphatidyltransferase: pgsA (BMA10247_1778).
- Phosphatidylglycerophosphate => Phosphatidylglycerol. Phosphatidylglycerophosphate + H2O <=> Phosphatidylglycerol + Orthophosphate (R02029, EC 3.1.3.27). Catalysed by phosphatidylglycerophosphatase A: BMA10247_3307.
- Phosphatidylglycerol => 1,2-Diacyl-sn-glycerol + 1,2-Diacyl-sn-glycerol. Phosphatidylglycerol + H2O <=> 1,2-Diacyl-sn-glycerol + sn-Glycerol 3-phosphate (R02027, EC 3.1.4.3). Catalysed by phospholipase C: BMA10247_1027, plcN-2, plcN, BMA10247_A1368, BMA10247_A1822.
- Phosphatidylglycerol => Cardiolipin. 2 Phosphatidylglycerol <=> Cardiolipin + Glycerol (R07390, EC 2.7.8.-). Catalysed by cardiolipin synthase A/B: cls (BMA10247_1345), ybhO (BMA10247_2408).
- Phosphatidylglycerol => Cardiolipin. Phosphatidylglycerol + Phosphatidylethanolamine <=> Cardiolipin + Ethanolamine (R11062, EC 2.7.8.-). Catalysed by cardiolipin synthase C: BMA10247_A0239.

## Modules complete in this genome
- Phosphatidylcholine (PC) biosynthesis, PE => PC (M00091)
- Phosphatidylethanolamine (PE) biosynthesis, PA => PS => PE (M00093)
